Organism: Homo sapiens
Evidence: text mining, prediction, high-throughput screens or automatic expansion of pathway diagrams; not curated as such by hand

Text-mined or predicted regulation:
HIF1A (Hypoxia-inducible factor 1-alpha) induces transcription of [this gene product] [ExTRI; PMID 15705785, 18473128]
NR4A1 (Nuclear receptor subfamily 4immunitygroup A member 1) induces transcription of [this gene product] [ExTRI; PMID 18682709, 21637535]
FLI1 (Friend leukemia integration 1 transcription factor) induces transcription of [this gene product] [ExTRI; PMID 9305885]
GABPA (GA-binding protein alpha chain) induces transcription of [this gene product] [ExTRI; PMID 9111044]
HNF4A (Hepatocyte nuclear factor 4-alpha) induces transcription of [this gene product] [ExTRI, PAZAR, DoRothEA confidence D; PMID 17400807]
NFIC (Nuclear factor 1 C-type) induces transcription of [this gene product] [GEREDB; PMID 10329730]
NKX2-5 (Homeobox protein Nkx-2.5) induces transcription of [this gene product] [ExTRI; PMID 21450989]
RUNX1 (Runt-related transcription factor 1) induces transcription of [this gene product] [ExTRI; PMID 16368886]
TP53 (Cellular tumor antigen p53) induces transcription of [this gene product] [ExTRI, PAZAR, DoRothEA confidence D; PMID 8631011]
USF1 (Upstream stimulatory factor 1) induces transcription of [this gene product] [ExTRI; PMID 18718100]
USF2 (Upstream stimulatory factor 2) induces transcription of [this gene product] [ExTRI; PMID 18718100]
Transcription factors without a cited paper, each regulates transcription of [this gene product]: AR, RARB, RARG, TFAP2A [RegNetwork, TRED, DoRothEA confidence D]; CTCF, ESR1, ETS1, GATA3, PRDM14, STAT1, TFAP2C, ZNF263 [PAZAR, DoRothEA confidence D]; ZKSCAN1 [ReMap, DoRothEA confidence D]

Target: TPO
Identifier: P07202
Protein name: Thyroid peroxidase